Sulfur relay system - Thermococcus celer
KEGG pathway tce04122
Organism: Thermococcus celer (Prokaryotes > Archaea > Methanobacteriota > Thermococcus)
The steps and any description are KEGG's general ones. This genome's genes are matched to them by orthology.
Only part of this genome's gene assignments is listed here.
Class: Genetic Information Processing > Folding, sorting and degradation

[Interactions and regulation (reference wiring, genes placed by orthology)]
  A3L02_02345 [moaD] binds A3L02_02760 [moeB]/A3L02_07935 [moeB].
  A3L02_02345 [moaD] activates A3L02_07925 [MOCS2B].

[Genes]
  A3L02_02755: tRNA sulfurtransferase ThiI [K03151; EC 2.8.1.4]
  A3L02_03690: thiamine biosynthesis protein ThiI [K03151; EC 2.8.1.4]
  A3L02_07925: molybdenum cofactor biosynthesis protein MoaE [K03635; EC 2.8.1.12]
  A3L02_02345: molybdopterin synthase sulfur carrier subunit [K03636]
  A3L02_03800: molybdenum cofactor biosynthesis protein MoaC [K03637; EC 4.6.1.17]
  A3L02_03890: molybdenum cofactor biosynthesis protein [K03638; EC 2.7.7.75]
  A3L02_05910: cyclic pyranopterin phosphate synthase [K03639; EC 4.1.99.22]
  A3L02_02760: molybdopterin biosynthesis protein MoeB [K21029; EC 2.7.7.80]
  A3L02_07935: adenylyltransferase [K21029; EC 2.7.7.80]
  A3L02_08700: metalloprotease [K21140; EC 3.13.1.6]
